Pathway: telmisartan pharmacodynamics pathway
Species: Ictidomys tridecemlineatus
Database: Rat Genome Database Pathway Ontology annotations
Description: The pathway of telmisartan-target interaction and of the biochemical or physiological responses to drug. The drug is an antagonist of the angiotensin II receptor type 1. Genetic variations can cause differences in the response of the organism to the drug.
Identifier: PW:0001798
Parent terms: is a telmisartan drug pathway
Evidence codes: ISO sequence orthology

Genes annotated directly: ISO from SMPDB (4):
LOC101968921, Agtr1, Ren, Agt
